AGORA2 Bacillus cereus subsp cytotoxis NVH 391 98: Glycerophospholipid metabolism (part 1 of 2)
Organism: Bacillus cereus subsp cytotoxis NVH 391 98
201 reactions and 48 genes.

1. 14-methyl-hexa-decanoyl-ACP[acyl-carrier-protein] transferase, EC 2.3.1.180
   14-methyl-hexa-decanoyl-ACP + CoA ⇌ acyl carrier protein + fa12coa,Anteiso-C17:0 CoA Anteisoheptadecanoyl-CoA  (cytosol)
   Genes: fabD or BCER98_RS16105 or fabD

2. 2-methylbutanoyl-CoA[acyl-carrier-protein] transferase, EC 2.3.1.180
   2-methylbutanoyl-CoA(4-) + acyl carrier protein ⇌ 2-methylbutanoyl-ACP,2-methylbutyryl-ACP + CoA  (cytosol)
   Genes: BCER98_RS16105 or fabD or fabD

3. 12-methyl-tetra-decanoyl-ACP[acyl-carrier-protein] transferase, EC 2.3.1.180
   12-methyl-tetra-decanoyl-ACP + CoA ⇌ acyl carrier protein + fa4coa,Anteiso-C15:0 CoA Anteisopentadecanoyl-CoA  (cytosol)
   Genes: fabD or BCER98_RS16105 or fabD

4. 2-methylpropionyl-CoA[acyl-carrier-protein] transferase, EC 2.3.1.180
   acyl carrier protein + isobutyryl-CoA(4-) ⇌ 2-methylpropionyl-ACP,isobutyryl-ACP + CoA  (cytosol)
   Genes: BCER98_RS16105 or fabD or fabD

5. 14-methyl-pentadecanoyl-ACP[acyl-carrier-protein] transferase, EC 2.3.1.180
   14-methyl-pentadecanoyl-ACP + CoA ⇌ acyl carrier protein + fa6coa,Iso-C16:0 CoA Isohexadecanoyl-CoA  (cytosol)
   Genes: BCER98_RS16105 or fabD or fabD

6. 15-methyl-hexa-decanoyl-ACP[acyl-carrier-protein] transferase, EC 2.3.1.180
   15-methyl-hexa-decanoyl-ACP + CoA ⇌ acyl carrier protein + fa11coa, Iso-C17:0 CoA Isoheptadecanoyl-CoA  (cytosol)
   Genes: fabD or fabD or BCER98_RS16105

7. 13-methyl-tetra-decanoyl-ACP[acyl-carrier-protein] transferase, EC 2.3.1.180
   13-methyl-tetra-decanoyl-ACP + CoA ⇌ acyl carrier protein + fa3coa,Iso-C15:0 CoA Isopentadecanoyl-CoA  (cytosol)
   Genes: BCER98_RS16105 or fabD or fabD

8. 12-methyl-tridecanoyl-ACP[acyl-carrier-protein] transferase, EC 2.3.1.180
   12-methyl-tridecanoyl-ACP + CoA ⇌ acyl carrier protein + fa1coa,Iso-C14:0 CoA Isotetradecanoyl-CoA  (cytosol)
   Genes: fabD or BCER98_RS16105 or fabD

9. 3-methylbutanoyl-CoA[acyl-carrier-protein] transferase, EC 2.3.1.180
   acyl carrier protein + Isovaleryl-CoA ⇌ 3-methylbutanoyl-ACP,isovaleryl-ACP + CoA  (cytosol)
   Genes: BCER98_RS16105 or fabD or fabD

10. hexadecanoyl-ACP[acyl-carrier-protein] transferase, EC 2.3.1.180
   CoA + Palmitoyl-ACP (n-C16:0ACP) ⇌ acyl carrier protein + Palmitoyl-CoA (n-C16:0CoA)  (cytosol)
   Genes: fabD or BCER98_RS16105 or fabD

11. stearyl-ACP[acyl-carrier-protein] transferase, EC 2.3.1.180
   CoA + Octadecanoyl-ACP (n-C18:0ACP) ⇌ acyl carrier protein + Stearoyl-CoA (n-C18:0CoA)  (cytosol)
   Genes: fabD or BCER98_RS16105 or fabD

12. tetradecanoyl-ACP[acyl-carrier-protein] transferase, EC 2.3.1.180
   CoA + Myristoyl-ACP (n-C14:0ACP) ⇌ acyl carrier protein + Tetradecanoyl-CoA (n-C14:0CoA)  (cytosol)
   Genes: fabD or BCER98_RS16105 or fabD

13. myristoyl-1-acylglycerol-3-phosphate O-acyltransferase, EC 2.3.1.51
   1-tetradecanoyl-sn-glycerol 3-phosphate + Tetradecanoyl-CoA (n-C14:0CoA) → CoA + 1,2-ditetradecanoyl-sn-glycerol 3-phosphate  (cytosol)
   Genes: BCER98_RS01185 or BCER98_RS01185 or BCER98_RS08560 or BCER98_RS08560

14. CDP-diacylglycerol synthetase (n-C14:0), EC 2.7.7.41
   CTP + H+ + 1,2-ditetradecanoyl-sn-glycerol 3-phosphate → CDP-1,2-ditetradecanoylglycerol + Diphosphate  (cytosol)
   Genes: BCER98_RS12530 or BCER98_RS12530

15. Phosphatidylglycerol synthase (n-C14:0), EC 2.7.8.5
   CDP-1,2-ditetradecanoylglycerol + Glycerol 3-phosphate → CMP + H+ + Phosphatidylglycerophosphate (ditetradecanoyl, n-C14:0)  (cytosol)
   Genes: pgsA or pgsA

16. phosphatidylglycerol phosphate phosphatase (n-C14:0), EC 3.1.3.27
   H2O + Phosphatidylglycerophosphate (ditetradecanoyl, n-C14:0) → Phosphatidylglycerol (ditetradecanoyl, n-C14:0) + phosphate  (cytosol)
   Genes: BCER98_RS17990 or (BCER98_RS08820 or BCER98_RS05505)

17. myristoyl-cardiolipin synthase, EC 2.7.8.-
   2 Phosphatidylglycerol (ditetradecanoyl, n-C14:0) ⇌ cardiolipin (tetratetradecanoyl, n-C14:0) + Glycerol  (cytosol)
   Genes: cls or cls or cls

18. palmitoyl-cardiolipin synthase, EC 2.7.8.-
   2 Phosphatidylglycerol (dihexadecanoyl, n-C16:0) ⇌ cardiolipin (tetrahexadecanoyl, n-C16:0) + Glycerol  (cytosol)
   Genes: cls or cls or cls

19. stearoyl-cardiolipin synthase, EC 2.7.8.-
   2 Phosphatidylglycerol (dioctadecanoyl, n-C18:0) ⇌ cardiolipin (tetraoctadecanoyl, n-C18:0) + Glycerol  (cytosol)
   Genes: cls or cls or cls

20. anteisopentadecanoyl-cardiolipin synthase, EC 2.7.8.-
   2 Phosphatidylglycerol (12-methyl-tetradecanoyl, anteiso-C15) ⇌ cardiolipin (12-methyl-tetradecanoyl, anteiso-C15) + Glycerol  (cytosol)
   Genes: cls or cls or cls

21. anteisoheptadecanoyl-cardiolipin synthase, EC 2.7.8.-
   2 Phosphatidylglycerol (14-methyl-hexadecanoyl, anteiso-C17) ⇌ cardiolipin (14-methyl-hexadecanoyl, anteiso-C17) + Glycerol  (cytosol)
   Genes: cls or cls or cls

22. isotetradecanoyl-cardiolipin synthase, EC 2.7.8.-
   2 Phosphatidylglycerol (12-methyltridecanoyl, iso-C14) ⇌ cardiolipin (12-methyl-tridecanoyl, iso-C14) + Glycerol  (cytosol)
   Genes: cls or cls or cls

23. isopentadecanoyl-cardiolipin synthase, EC 2.7.8.-
   2 Phosphatidylglycerol (13-methyltetradecanoyl, iso-C15) ⇌ cardiolipin (13-methyl-tetradecanoyl, iso-C15) + Glycerol  (cytosol)
   Genes: cls or cls or cls

24. isohexadecanoyl-cardiolipin synthase, EC 2.7.8.-
   2 Phosphatidylglycerol (14-methylpentadecanoyl, iso-C16) ⇌ cardiolipin (14-methyl-pentadecanoyl, iso-C16) + Glycerol  (cytosol)
   Genes: cls or cls or cls

25. isoheptadecanoyl-cardiolipin synthase, EC 2.7.8.-
   2 Phosphatidylglycerol (15-methyl-hexadecanoyl, iso-C17) ⇌ cardiolipin (15-methyl-hexadecanoyl, iso-C17) + Glycerol  (cytosol)
   Genes: cls or cls or cls

26. Glycerol Kinase, EC 2.7.1.30
   ATP + Glycerol → ADP + Glycerol 3-phosphate + H+  (cytosol)
   Genes: glpK or glpK

27. glycerol-3-phosphate acyltransferase (C12:0), EC 2.3.1.15
   Dodecanoyl-ACP (n-C12:0ACP) + Glycerol 3-phosphate → 1-acyl-sn-glycerol 3-phosphate(2-) + acyl carrier protein  (cytosol)
   Genes: plsY or (plsY and plsX)

28. 1-tetradecanoyl-sn-glycerol 3-phosphate O-acyltransferase (n-C12:0), EC 2.3.1.51
   1-acyl-sn-glycerol 3-phosphate(2-) + Dodecanoyl-ACP (n-C12:0ACP) → acyl carrier protein + 1,2-didodecanoyl-sn-glycerol 3-phosphate  (cytosol)
   Genes: BCER98_RS01185 or BCER98_RS01185 or BCER98_RS08560 or BCER98_RS08560

29. CDP-diacylglycerol synthetase (n-C12:0), EC 2.7.7.41
   CTP + H+ + 1,2-didodecanoyl-sn-glycerol 3-phosphate → CDP-1,2-didodecanoylglycerol + Diphosphate  (cytosol)
   Genes: BCER98_RS12530 or BCER98_RS12530

30. Phosphatidylglycerol synthase (n-C12:0), EC 2.7.8.5
   CDP-1,2-didodecanoylglycerol + Glycerol 3-phosphate → CMP + H+ + Phosphatidylglycerophosphate (didodecanoyl, n-C12:0)  (cytosol)
   Genes: pgsA or pgsA

31. phosphatidylglycerol phosphate phosphatase (n-C14:0), EC 3.1.3.27
   H2O + Phosphatidylglycerophosphate (didodecanoyl, n-C12:0) → Phosphatidylglycerol (didodecanoyl, n-C12:0) + phosphate  (cytosol)
   Genes: BCER98_RS17990 or (BCER98_RS05505 or BCER98_RS08820)

32. Phosphatidylserine syntase (n-C12:0), EC 2.7.8.8
   CDP-1,2-didodecanoylglycerol + L-serine → CMP + H+ + phosphatidylserine (didodecanoyl, n-C12:0)  (cytosol)
   Genes: pssA or pssA

33. Phosphatidylserine decarboxylase (n-C12:0), EC 4.1.1.65
   H+ + phosphatidylserine (didodecanoyl, n-C12:0) → CO2 + phosphatidylethanolamine (didodecanoyl, n-C12:0)  (cytosol)
   Genes: BCER98_RS15450

34. Lysophospholipase L1 (2-acylglycerophosphotidate, n-C12:0), EC 3.1.1.5
   1-acyl-sn-glycerol 3-phosphate(2-) + H2O → laurate + Glycerol 3-phosphate + H+  (cytosol)
   Genes: BCER98_RS17265 or BCER98_RS07660

35. glycerol-3-phosphate acyltransferase (C14:0), EC 2.3.1.15
   Glycerol 3-phosphate + Myristoyl-ACP (n-C14:0ACP) → 1-tetradecanoyl-sn-glycerol 3-phosphate + acyl carrier protein  (cytosol)
   Genes: plsY or (plsY and plsX)

36. 1-tetradecanoyl-sn-glycerol 3-phosphate O-acyltransferase (n-C14:0), EC 2.3.1.51
   1-tetradecanoyl-sn-glycerol 3-phosphate + Myristoyl-ACP (n-C14:0ACP) → acyl carrier protein + 1,2-ditetradecanoyl-sn-glycerol 3-phosphate  (cytosol)
   Genes: BCER98_RS08560 or BCER98_RS08560 or BCER98_RS01185 or BCER98_RS01185

37. Lysophospholipase L1 (2-acylglycerophosphotidate, n-C14:0), EC 3.1.1.5
   1-tetradecanoyl-sn-glycerol 3-phosphate + H2O → Glycerol 3-phosphate + H+ + tetradecanoate (n-C14:0)  (cytosol)
   Genes: BCER98_RS17265 or BCER98_RS07660

38. glycerol-3-phosphate acyltransferase (C14:1), EC 2.3.1.15
   Glycerol 3-phosphate + cis-tetradec-7-enoyl-[acyl-carrier protein] (n-C14:1) → 1-tetradec-7-enoyl-sn-glycerol 3-phosphate + acyl carrier protein  (cytosol)
   Genes: plsY or (plsY and plsX)

39. 1-tetradec-7-enoyl-sn-glycerol 3-phosphate O-acyltransferase (n-C14:1), EC 2.3.1.51
   1-tetradec-7-enoyl-sn-glycerol 3-phosphate + cis-tetradec-7-enoyl-[acyl-carrier protein] (n-C14:1) → acyl carrier protein + 1,2-ditetradec-7-enoyl-sn-glycerol 3-phosphate  (cytosol)
   Genes: BCER98_RS01185 or BCER98_RS01185 or BCER98_RS08560 or BCER98_RS08560

40. CDP-diacylglycerol synthetase (n-C14:1), EC 2.7.7.41
   CTP + H+ + 1,2-ditetradec-7-enoyl-sn-glycerol 3-phosphate → CDP-1,2-ditetradec-7-enoylglycerol + Diphosphate  (cytosol)
   Genes: BCER98_RS12530 or BCER98_RS12530

41. Phosphatidylglycerol synthase (n-C14:1), EC 2.7.8.5
   CDP-1,2-ditetradec-7-enoylglycerol + Glycerol 3-phosphate → CMP + H+ + Phosphatidylglycerophosphate (ditetradec-7-enoyl, n-C14:1)  (cytosol)
   Genes: pgsA or pgsA

42. phosphatidylglycerol phosphate phosphatase (n-C14:1), EC 3.1.3.27
   H2O + Phosphatidylglycerophosphate (ditetradec-7-enoyl, n-C14:1) → Phosphatidylglycerol (ditetradec-7-enoyl, n-C14:1) + phosphate  (cytosol)
   Genes: BCER98_RS17990 or (BCER98_RS08820 or BCER98_RS05505)

43. Phosphatidylserine syntase (n-C14:1), EC 2.7.8.8
   CDP-1,2-ditetradec-7-enoylglycerol + L-serine → CMP + H+ + phosphatidylserine (ditetradec-7-enoyl, n-C14:1)  (cytosol)
   Genes: pssA or pssA

44. Phosphatidylserine decarboxylase (n-C14:1), EC 4.1.1.65
   H+ + phosphatidylserine (ditetradec-7-enoyl, n-C14:1) → CO2 + phosphatidylethanolamine (ditetradec-7-enoyl, n-C14:1)  (cytosol)
   Genes: BCER98_RS15450

45. Lysophospholipase L1 (2-acylglycerophosphotidate, n-C14:1), EC 3.1.1.5
   1-tetradec-7-enoyl-sn-glycerol 3-phosphate + H2O → Glycerol 3-phosphate + H+ + tetradecenoate (n-C14:1)  (cytosol)
   Genes: BCER98_RS07660 or BCER98_RS17265

46. glycerol-3-phosphate acyltransferase (C16:0), EC 2.3.1.15
   Glycerol 3-phosphate + Palmitoyl-ACP (n-C16:0ACP) → 1-hexadecanoyl-sn-glycerol 3-phosphate + acyl carrier protein  (cytosol)
   Genes: plsY or (plsX and plsY)

47. palmitoyl-1-acylglycerol-3-phosphate O-acyltransferase, EC 2.3.1.51
   1-hexadecanoyl-sn-glycerol 3-phosphate + Palmitoyl-CoA (n-C16:0CoA) → CoA + 1,2-dihexadecanoyl-sn-glycerol 3-phosphate  (cytosol)
   Genes: BCER98_RS01185 or BCER98_RS01185 or BCER98_RS08560 or BCER98_RS08560

48. CDP-diacylglycerol synthetase (n-C16:0), EC 2.7.7.41
   CTP + H+ + 1,2-dihexadecanoyl-sn-glycerol 3-phosphate → CDP-1,2-dihexadecanoylglycerol + Diphosphate  (cytosol)
   Genes: BCER98_RS12530 or BCER98_RS12530

49. Phosphatidylglycerol synthase (n-C16:0), EC 2.7.8.5
   CDP-1,2-dihexadecanoylglycerol + Glycerol 3-phosphate → CMP + H+ + Phosphatidylglycerophosphate (dihexadecanoyl, n-C16:0)  (cytosol)
   Genes: pgsA or pgsA

50. phosphatidylglycerol phosphate phosphatase (n-C16:0), EC 3.1.3.27
   H2O + Phosphatidylglycerophosphate (dihexadecanoyl, n-C16:0) → Phosphatidylglycerol (dihexadecanoyl, n-C16:0) + phosphate  (cytosol)
   Genes: BCER98_RS17990 or (BCER98_RS05505 or BCER98_RS08820)

51. Phosphatidylserine syntase (n-C16:0), EC 2.7.8.8
   CDP-1,2-dihexadecanoylglycerol + L-serine → CMP + H+ + phosphatidylserine (dihexadecanoyl, n-C16:0)  (cytosol)
   Genes: pssA or pssA

52. Phosphatidylserine decarboxylase (n-C16:0), EC 4.1.1.65
   H+ + phosphatidylserine (dihexadecanoyl, n-C16:0) → CO2 + phosphatidylethanolamine (dihexadecanoyl, n-C16:0)  (cytosol)
   Genes: BCER98_RS15450

53. 1-hexadecanoyl-sn-glycerol 3-phosphate O-acyltransferase (n-C16:0), EC 2.3.1.51
   1-hexadecanoyl-sn-glycerol 3-phosphate + Palmitoyl-ACP (n-C16:0ACP) → acyl carrier protein + 1,2-dihexadecanoyl-sn-glycerol 3-phosphate  (cytosol)
   Genes: BCER98_RS01185 or BCER98_RS01185 or BCER98_RS08560 or BCER98_RS08560

54. Lysophospholipase L1 (2-acylglycerophosphotidate, n-C16:0), EC 3.1.1.5
   1-hexadecanoyl-sn-glycerol 3-phosphate + H2O → Glycerol 3-phosphate + H+ + Hexadecanoate (n-C16:0)  (cytosol)
   Genes: BCER98_RS17265 or BCER98_RS07660

55. glycerol-3-phosphate acyltransferase (C16:1), EC 2.3.1.15
   Glycerol 3-phosphate + cis-hexadec-9-enoyl-[acyl-carrier protein] (n-C16:1) → 1-hexadec-9-enoyl-sn-glycerol 3-phosphate + acyl carrier protein  (cytosol)
   Genes: plsY or (plsX and plsY)

56. 1-hexadec-7-enoyl-sn-glycerol 3-phosphate O-acyltransferase (n-C16:1), EC 2.3.1.51
   1-hexadec-9-enoyl-sn-glycerol 3-phosphate + cis-hexadec-9-enoyl-[acyl-carrier protein] (n-C16:1) → acyl carrier protein + 1,2-dihexadec-9-enoyl-sn-glycerol 3-phosphate  (cytosol)
   Genes: BCER98_RS08560 or BCER98_RS08560 or BCER98_RS01185 or BCER98_RS01185

57. CDP-diacylglycerol synthetase (n-C16:1), EC 2.7.7.41
   CTP + H+ + 1,2-dihexadec-9-enoyl-sn-glycerol 3-phosphate → CDP-1,2-dihexadec-9-enoylglycerol + Diphosphate  (cytosol)
   Genes: BCER98_RS12530 or BCER98_RS12530

58. Phosphatidylglycerol synthase (n-C16:1), EC 2.7.8.5
   CDP-1,2-dihexadec-9-enoylglycerol + Glycerol 3-phosphate → CMP + H+ + Phosphatidylglycerophosphate (dihexadec-9-enoyl, n-C16:1)  (cytosol)
   Genes: pgsA or pgsA

59. phosphatidylglycerol phosphate phosphatase (n-C16:1), EC 3.1.3.27
   H2O + Phosphatidylglycerophosphate (dihexadec-9-enoyl, n-C16:1) → Phosphatidylglycerol (dihexadec-9-enoyl, n-C16:1) + phosphate  (cytosol)
   Genes: BCER98_RS17990 or (BCER98_RS08820 or BCER98_RS05505)

60. Phosphatidylserine syntase (n-C16:1), EC 2.7.8.8
   CDP-1,2-dihexadec-9-enoylglycerol + L-serine → CMP + H+ + phosphatidylserine (dihexadec-9-enoyl, n-C16:1)  (cytosol)
   Genes: pssA or pssA

61. Phosphatidylserine decarboxylase (n-C16:1), EC 4.1.1.65
   H+ + phosphatidylserine (dihexadec-9-enoyl, n-C16:1) → CO2 + phosphatidylethanolamine (dihexadec-9enoyl, n-C16:1)  (cytosol)
   Genes: BCER98_RS15450

62. Lysophospholipase L1 (2-acylglycerophosphotidate, n-C16:1), EC 3.1.1.5
   1-hexadec-9-enoyl-sn-glycerol 3-phosphate + H2O → Glycerol 3-phosphate + H+ + Hexadecenoate (n-C16:1)  (cytosol)
   Genes: BCER98_RS17265 or BCER98_RS07660

63. glycerol-3-phosphate acyltransferase (C18:0), EC 2.3.1.15
   Glycerol 3-phosphate + Octadecanoyl-ACP (n-C18:0ACP) → 1-octadecanoyl-sn-glycerol 3-phosphate + acyl carrier protein  (cytosol)
   Genes: plsY or (plsX and plsY)

64. stearoyl-1-acylglycerol-3-phosphate O-acyltransferase, EC 2.3.1.51
   1-octadecanoyl-sn-glycerol 3-phosphate + Stearoyl-CoA (n-C18:0CoA) → CoA + 1,2-dioctadecanoyl-sn-glycerol 3-phosphate  (cytosol)
   Genes: BCER98_RS01185 or BCER98_RS01185 or BCER98_RS08560 or BCER98_RS08560

65. CDP-diacylglycerol synthetase (n-C18:0), EC 2.7.7.41
   CTP + H+ + 1,2-dioctadecanoyl-sn-glycerol 3-phosphate → CDP-1,2-dioctadecanoylglycerol + Diphosphate  (cytosol)
   Genes: BCER98_RS12530 or BCER98_RS12530

66. Phosphatidylglycerol synthase (n-C18:0), EC 2.7.8.5
   CDP-1,2-dioctadecanoylglycerol + Glycerol 3-phosphate → CMP + H+ + Phosphatidylglycerophosphate (dioctadecanoyl, n-C18:0)  (cytosol)
   Genes: pgsA or pgsA

67. phosphatidylglycerol phosphate phosphatase (n-C18:0), EC 3.1.3.27
   H2O + Phosphatidylglycerophosphate (dioctadecanoyl, n-C18:0) → Phosphatidylglycerol (dioctadecanoyl, n-C18:0) + phosphate  (cytosol)
   Genes: BCER98_RS17990 or (BCER98_RS05505 or BCER98_RS08820)

68. Phosphatidylserine syntase (n-C18:0), EC 2.7.8.8
   CDP-1,2-dioctadecanoylglycerol + L-serine → CMP + H+ + phosphatidylserine (dioctadecanoyl, n-C18:0)  (cytosol)
   Genes: pssA or pssA

69. Phosphatidylserine decarboxylase (n-C18:0), EC 4.1.1.65
   H+ + phosphatidylserine (dioctadecanoyl, n-C18:0) → CO2 + phosphatidylethanolamine (dioctadecanoyl, n-C18:0)  (cytosol)
   Genes: BCER98_RS15450

70. Phosphatidate phosphatase (n-C18:0), EC 3.1.3.4
   H2O + 1,2-dioctadecanoyl-sn-glycerol 3-phosphate → 1,2-Diacyl-sn-glycerol (dioctadecanoyl, n-C18:0) + phosphate  (cytosol)

71. diacylglycerol kinase (n-C18:0), EC 2.7.1.107
   1,2-Diacyl-sn-glycerol (dioctadecanoyl, n-C18:0) + ATP → ADP + H+ + 1,2-dioctadecanoyl-sn-glycerol 3-phosphate  (cytosol)
   Genes: BCER98_RS15265 or BCER98_RS01815 or BCER98_RS15265

72. 1-octadecanoyl-sn-glycerol 3-phosphate O-acyltransferase (n-C18:0), EC 2.3.1.51
   1-octadecanoyl-sn-glycerol 3-phosphate + Octadecanoyl-ACP (n-C18:0ACP) → acyl carrier protein + 1,2-dioctadecanoyl-sn-glycerol 3-phosphate  (cytosol)
   Genes: BCER98_RS08560 or BCER98_RS08560 or BCER98_RS01185 or BCER98_RS01185

73. Lysophospholipase L1 (2-acylglycerophosphotidate, n-C18:0), EC 3.1.1.5
   1-octadecanoyl-sn-glycerol 3-phosphate + H2O → Glycerol 3-phosphate + H+ + octadecanoate (n-C18:0)  (cytosol)
   Genes: BCER98_RS07660 or BCER98_RS17265

74. glycerol-3-phosphate acyltransferase (C18:1), EC 2.3.1.15
   Glycerol 3-phosphate + cis-octadec-11-enoyl-[acyl-carrier protein] (n-C18:1) → 1-octadec-11-enoyl-sn-glycerol 3-phosphate + acyl carrier protein  (cytosol)
   Genes: plsY or (plsY and plsX)

75. 1-octadec-7-enoyl-sn-glycerol 3-phosphate O-acyltransferase (n-C18:1), EC 2.3.1.51
   1-octadec-11-enoyl-sn-glycerol 3-phosphate + cis-octadec-11-enoyl-[acyl-carrier protein] (n-C18:1) → acyl carrier protein + 1,2-dioctadec-11-enoyl-sn-glycerol 3-phosphate  (cytosol)
   Genes: BCER98_RS01185 or BCER98_RS01185 or BCER98_RS08560 or BCER98_RS08560

76. CDP-diacylglycerol synthetase (n-C18:1), EC 2.7.7.41
   CTP + H+ + 1,2-dioctadec-11-enoyl-sn-glycerol 3-phosphate → CDP-1,2-dioctadec-11-enoylglycerol + Diphosphate  (cytosol)
   Genes: BCER98_RS12530 or BCER98_RS12530

77. Phosphatidylglycerol synthase (n-C18:1), EC 2.7.8.5
   CDP-1,2-dioctadec-11-enoylglycerol + Glycerol 3-phosphate → CMP + H+ + Phosphatidylglycerophosphate (dioctadec-11-enoyl, n-C18:1)  (cytosol)
   Genes: pgsA or pgsA

78. phosphatidylglycerol phosphate phosphatase (n-C18:1), EC 3.1.3.27
   H2O + Phosphatidylglycerophosphate (dioctadec-11-enoyl, n-C18:1) → Phosphatidylglycerol (dioctadec-11-enoyl, n-C18:1) + phosphate  (cytosol)
   Genes: BCER98_RS17990 or (BCER98_RS05505 or BCER98_RS08820)

79. Phosphatidylserine syntase (n-C18:1), EC 2.7.8.8
   CDP-1,2-dioctadec-11-enoylglycerol + L-serine → CMP + H+ + phosphatidylserine (dioctadec-11-enoyl, n-C18:1)  (cytosol)
   Genes: pssA or pssA

80. Phosphatidylserine decarboxylase (n-C18:1), EC 4.1.1.65
   H+ + phosphatidylserine (dioctadec-11-enoyl, n-C18:1) → CO2 + phosphatidylethanolamine (dioctadec-11-enoyl, n-C18:1)  (cytosol)
   Genes: BCER98_RS15450

81. Lysophospholipase L1 (2-acylglycerophosphotidate, n-C18:1), EC 3.1.1.5
   1-octadec-11-enoyl-sn-glycerol 3-phosphate + H2O → Glycerol 3-phosphate + H+ + octadecenoate (n-C18:1)  (cytosol)
   Genes: BCER98_RS17265 or BCER98_RS07660

82. anteisopentadecanoyl-glycerol-3-phosphate O-acyltransferase, EC 2.3.1.15
   fa4coa,Anteiso-C15:0 CoA Anteisopentadecanoyl-CoA + Glycerol 3-phosphate + H+ → 1-anteisopentadecanoyl-sn-glycerol 3-phosphate (12-methyl-tetradecanoyl, anteiso-C15) + CoA  (cytosol)
   Genes: plsY or (plsY and plsX)

83. anteisopentadecanoyl-1-acylglycerol-3-phosphate O-acyltransferase, EC 2.3.1.51
   1-anteisopentadecanoyl-sn-glycerol 3-phosphate (12-methyl-tetradecanoyl, anteiso-C15) + fa4coa,Anteiso-C15:0 CoA Anteisopentadecanoyl-CoA → CoA + H+ + 1,2-dianteisopentadecanoyl-sn-glycerol 3-phosphate (12-methyl-tetradecanoyl, anteiso-C15)  (cytosol)
   Genes: BCER98_RS01185 or BCER98_RS01185 or BCER98_RS08560 or BCER98_RS08560

84. anteisopentadecanoyl-phosphatidate cytidylyltransferase, EC 2.7.7.41
   CTP + H+ + 1,2-dianteisopentadecanoyl-sn-glycerol 3-phosphate (12-methyl-tetradecanoyl, anteiso-C15) → CDP-1,2-dianteisopentadecanoylglycerol (12-methyl-tetradecanoyl, anteiso-C15) + Diphosphate  (cytosol)
   Genes: BCER98_RS12530 or BCER98_RS12530

85. anteisopentadecanoyl-CDPdiacylglycerolsn-glycerol-3-phosphate 3-phosphatidyltransferase, EC 2.7.8.5
   CDP-1,2-dianteisopentadecanoylglycerol (12-methyl-tetradecanoyl, anteiso-C15) + Glycerol 3-phosphate → CMP + H+ + Phosphatidylglycerophosphate (12-methyl-tetradecanoyl, anteiso-C15)  (cytosol)
   Genes: pgsA or pgsA

86. anteisopentadecanoyl-Phosphatidylglycerophosphate phosphohydrolase, EC 3.1.3.27
   H2O + Phosphatidylglycerophosphate (12-methyl-tetradecanoyl, anteiso-C15) → Phosphatidylglycerol (12-methyl-tetradecanoyl, anteiso-C15) + phosphate  (cytosol)
   Genes: BCER98_RS17990 or (BCER98_RS05505 or BCER98_RS08820)

87. anteisopentadecanoyl-CDPdiacylglycerol-serine O-phosphatidyltransferase, EC 2.7.8.8
   CDP-1,2-dianteisopentadecanoylglycerol (12-methyl-tetradecanoyl, anteiso-C15) + L-serine → CMP + H+ + Phosphatidylserine (12-methyl-tetradecanoyl, anteiso-C15)  (cytosol)
   Genes: pssA or pssA

88. anteisopentadecanoyl-phosphatidylserine decarboxylase, EC 4.1.1.65
   H+ + Phosphatidylserine (12-methyl-tetradecanoyl, anteiso-C15) → CO2 + Phosphatidylethanolamine (12-methyl-tetradecanoyl, anteiso-C15)  (cytosol)
   Genes: BCER98_RS15450

89. anteisoheptadecanoyl-glycerol-3-phosphate O-acyltransferase, EC 2.3.1.15
   fa12coa,Anteiso-C17:0 CoA Anteisoheptadecanoyl-CoA + Glycerol 3-phosphate → 1-anteisoheptadecanoyl-sn-glycerol 3-phosphate (14-methyl-hexadecanoyl, anteiso-C17) + CoA  (cytosol)
   Genes: plsY or (plsX and plsY)

90. anteisoheptadecanoyl-1-acylglycerol-3-phosphate O-acyltransferase, EC 2.3.1.51
   1-anteisoheptadecanoyl-sn-glycerol 3-phosphate (14-methyl-hexadecanoyl, anteiso-C17) + fa12coa,Anteiso-C17:0 CoA Anteisoheptadecanoyl-CoA → CoA + 1,2-dianteisoheptadecanoyl-sn-glycerol 3-phosphate (14-methyl-hexadecanoyl, anteiso-C17)  (cytosol)
   Genes: BCER98_RS08560 or BCER98_RS08560 or BCER98_RS01185 or BCER98_RS01185

91. anteisoheptadecanoyl-phosphatidate cytidylyltransferase, EC 2.7.7.41
   CTP + H+ + 1,2-dianteisoheptadecanoyl-sn-glycerol 3-phosphate (14-methyl-hexadecanoyl, anteiso-C17) → CDP-1,2-dianteisoheptadecanoylglycerol (14-methyl-hexadecanoyl, anteiso-C17) + Diphosphate  (cytosol)
   Genes: BCER98_RS12530 or BCER98_RS12530

92. anteisoheptadecanoyl-CDPdiacylglycerolsn-glycerol-3-phosphate 3-phosphatidyltransferase, EC 2.7.8.5
   CDP-1,2-dianteisoheptadecanoylglycerol (14-methyl-hexadecanoyl, anteiso-C17) + Glycerol 3-phosphate → CMP + H+ + Phosphatidylglycerophosphate (14-methyl-hexadecanoyl, anteiso-C17)  (cytosol)
   Genes: pgsA or pgsA

93. anteisoheptadecanoyl-Phosphatidylglycerophosphate phosphohydrolase, EC 3.1.3.27
   H2O + Phosphatidylglycerophosphate (14-methyl-hexadecanoyl, anteiso-C17) → Phosphatidylglycerol (14-methyl-hexadecanoyl, anteiso-C17) + phosphate  (cytosol)
   Genes: BCER98_RS17990 or (BCER98_RS05505 or BCER98_RS08820)

94. anteisoheptadecanoyl-CDPdiacylglycerol-serine O-phosphatidyltransferase, EC 2.7.8.8
   CDP-1,2-dianteisoheptadecanoylglycerol (14-methyl-hexadecanoyl, anteiso-C17) + L-serine → CMP + H+ + Phosphatidylserine (14-methyl-hexadecanoyl, anteiso-C17)  (cytosol)
   Genes: pssA or pssA

95. anteisoheptadecanoyl-phosphatidylserine decarboxylase, EC 4.1.1.65
   H+ + Phosphatidylserine (14-methyl-hexadecanoyl, anteiso-C17) → CO2 + Phosphatidylethanolamine (14-methyl-hexadecanoyl, anteiso-C17)  (cytosol)
   Genes: BCER98_RS15450

96. anteisoheptadecanoyl-phosphatidic acid phosphatase, EC 3.1.3.4
   H2O + 1,2-dianteisoheptadecanoyl-sn-glycerol 3-phosphate (14-methyl-hexadecanoyl, anteiso-C17) → 1,2-Dianteisoheptadecanoyl-sn-glycerol + phosphate  (cytosol)

97. anteisoheptadecanoyl-UDP-glucosyltransferase (monoglucosyl)
   1,2-Dianteisoheptadecanoyl-sn-glycerol + UDPglucose ⇌ H+ + Monoglucosyl-1,2 dianteisoheptadecanoylglycerol + UDP  (cytosol)
   Genes: BCER98_RS08880 or BCER98_RS02465

98. anteisoheptadecanoyl-UDP-glucosyltransferase (diglucosyl)
   Monoglucosyl-1,2 dianteisoheptadecanoylglycerol + UDPglucose ⇌ Diglucosyl-1,2 dianteisoheptadecanoylglycerol + H+ + UDP  (cytosol)
   Genes: BCER98_RS02465 or BCER98_RS08880

99. anteisoheptadecanoyl-Diacylglycerol kinase, EC 2.7.1.107
   1,2-Dianteisoheptadecanoyl-sn-glycerol + ATP → ADP + H+ + 1,2-dianteisoheptadecanoyl-sn-glycerol 3-phosphate (14-methyl-hexadecanoyl, anteiso-C17)  (cytosol)
   Genes: BCER98_RS15265 or BCER98_RS01815 or BCER98_RS15265

100. isotetradecanoyl-glycerol-3-phosphate O-acyltransferase, EC 2.3.1.15
   Glycerol 3-phosphate + H+ + fa1coa,Iso-C14:0 CoA Isotetradecanoyl-CoA → 1-isotetradecanoyl-sn-glycerol 3-phosphate (12-methyl-tridecanoyl, iso-C14) + CoA  (cytosol)
   Genes: plsY or (plsY and plsX)

101. isotetradecanoyl-1-acylglycerol-3-phosphate O-acyltransferase, EC 2.3.1.51
   1-isotetradecanoyl-sn-glycerol 3-phosphate (12-methyl-tridecanoyl, iso-C14) + fa1coa,Iso-C14:0 CoA Isotetradecanoyl-CoA → CoA + H+ + 1,2-diisotetradecanoyl-sn-glycerol 3-phosphate (12-methyl-tridecanoyl, iso-C14)  (cytosol)
   Genes: BCER98_RS01185 or BCER98_RS01185 or BCER98_RS08560 or BCER98_RS08560